# ABC transporters - Sutterella faecalis
KEGG pathway sutk02010
Organism: Sutterella faecalis (Prokaryotes > Bacteria > Betaproteobacteria > Sutterella)
Genes are placed on KEGG's reference pathway by orthology. The organism may not use every step.
Class: Environmental Information Processing > Membrane transport

The ATP-binding cassette (ABC) transporters form one of the largest known protein families, and are widespread in bacteria, archaea, and eukaryotes. They couple ATP hydrolysis to active transport of a wide variety of substrates such as ions, sugars, lipids, sterols, peptides, proteins, and drugs. The structure of a prokaryotic ABC transporter usually consists of three components; typically two integral membrane proteins each having six transmembrane segments, two peripheral proteins that bind and hydrolyze ATP, and a periplasmic (or lipoprotein) substrate-binding protein. Many of the genes for the three components form operons as in fact observed in many bacterial and archaeal genomes. On the other hand, in a typical eukaryotic ABC transporter, the membrane spanning protein and the ATP-binding protein are fused, forming a multi-domain protein with the membrane-spanning domain (MSD) and the nucleotide-binding domain (NBD).

[Interactions and regulation (reference wiring, genes placed by orthology)]
* Sulfate/Thiosulfate is linked to the complex of cysA + cysW + cysT (relation type not given).
* Orthophosphate is linked to the complex of pstB + pstA + pstC + FG381_05915 [pstS] (relation type not given).
* L-Glutamine is linked to the complex of FG381_04915 [glnP] + FG381_00765 [glnH] group (FG381_00765 [glnH], FG381_01180 [glnH], FG381_01190 [glnH], FG381_03715 [glnH], FG381_04910 [glnH], FG381_10030 [glnH]) (relation type not given).
* Alkanesulfonate is linked to the complex of FG381_05280 [ssuC]/FG381_10865 [ssuB] + FG381_05280 [ssuC]/FG381_10870 [ssuC] + FG381_05275 [ssuA] (relation type not given).
* L-Glutamate/L-Aspartate is linked to the complex of FG381_07360 [gltL] + FG381_07350 [gltJ] + FG381_07355 [gltK] + FG381_07345 [gltI] (relation type not given).
* Molybdate is linked to the complex of modC/FG381_05035 [modC] + modB/FG381_05025 [modB] + modA/FG381_00615 [modA] (relation type not given).
* L-Cystine is linked to the complex of FG381_01435 [tcyB]/FG381_03345 [tcyB] + FG381_01445 [tcyA]/FG381_03340 [tcyA] (relation type not given).
* L-Amino acid is linked to the complex of FG381_07720 [aapM] + FG381_07725 [aapQ] + FG381_07730 [aapJ] (relation type not given).
* Lipoprotein is linked to the complex of FG381_06065 [lolD] + FG381_06070 [lolC_E_F] (relation type not given).
* Lipopolysaccharide is linked to the complex of lptB + lptG + lptF (relation type not given).
* Heme is linked to the complex of ccmA + ccmB + FG381_03830 [ccmC] (relation type not given).
* L-Valine/L-Leucine/L-Isoleucine is linked to FG381_11640 [livK] (relation type not given).
* D-Methionine is linked to the complex of FG381_06860 [metN] + FG381_06865 [metI] + FG381_02405 [metQ] group (FG381_02405 [metQ], FG381_02445 [metQ], FG381_02450 [metQ], FG381_03515 [metQ], FG381_11020 [metQ], FG381_11480 [metQ], FG381_12440 [metQ]) (relation type not given).
* Glutathione is linked to the complex of FG381_03425 [gsiA] + gsiD + gsiC + gsiB group (gsiB, FG381_01215 [gsiB], FG381_05480 [gsiB], FG381_05620 [gsiB]) (relation type not given).
* Phospholipid is linked to the complex of FG381_08585 [mlaF] + mlaE + FG381_08605 [mlaC] + mlaD + FG381_08610 [mlaB] (relation type not given).
* Fe(III)hydroxamate is linked to the complex of FG381_03550 [fhuD] + fhuB + FG381_03555 [fhuC] (relation type not given).
* Adenosine/Inosine/Uridine is linked to the complex of FG381_04780 [bmpA]/FG381_04785 [bmpA]/FG381_11645 [bmpA] + FG381_04790 [nupC] + FG381_04800 [nupA] + FG381_04795 [nupB] (relation type not given).
* Zinc cation is linked to the complex of FG381_03325 [znuC] + FG381_03320 [znuB] + FG381_03330 [znuA] (relation type not given).
* Biotin is linked to FG381_10965 [ecfT] (relation type not given).

[Genes]
* cysT (FG381_01895): sulfate/thiosulfate ABC transporter permease CysT [K02046]
* cysW (FG381_01890): sulfate/thiosulfate ABC transporter permease CysW [K02047]
* cysA (FG381_01885): sulfate ABC transporter ATP-binding protein [K02045; EC 7.3.2.3]
* FG381_05275: aliphatic sulfonate ABC transporter substrate-binding protein [K15553]
* FG381_05280: ATP-binding cassette domain-containing protein [K15554, K15555; EC 7.6.2.14]
* FG381_10870: ABC transporter permease [K15554]
* FG381_10865: ABC transporter ATP-binding protein [K15555; EC 7.6.2.14]
* FG381_00615: hypothetical protein [K02020]
* modA (FG381_05030): molybdate ABC transporter substrate-binding protein [K02020]
* modA (FG381_06605): molybdate ABC transporter substrate-binding protein [K02020]
* FG381_05025: ABC transporter permease subunit [K02018]
* modB (FG381_06600): molybdate ABC transporter permease subunit [K02018]
* FG381_05035: ATP-binding cassette domain-containing protein [K02017; EC 7.3.2.5]
* modC (FG381_06595): molybdenum ABC transporter ATP-binding protein [K02017; EC 7.3.2.5]
* FG381_08605: ABC transporter substrate-binding protein [K07323]
* mlaD (FG381_08595): outer membrane lipid asymmetry maintenance protein MlaD [K02067]
* mlaE (FG381_08590): lipid asymmetry maintenance ABC transporter permease subunit MlaE [K02066]
* FG381_08610: STAS domain-containing protein [K07122]
* FG381_08585: ABC transporter ATP-binding protein [K02065]
* FG381_04780: BMP family ABC transporter substrate-binding protein [K07335]
* FG381_04785: BMP family ABC transporter substrate-binding protein [K07335]
* FG381_11645: BMP family ABC transporter substrate-binding protein [K07335]
* FG381_04795: ABC transporter permease [K23535]
* FG381_04790: ABC transporter permease [K23536]
* FG381_04800: ABC transporter ATP-binding protein [K23537]
* FG381_05915: phosphate ABC transporter substrate-binding protein [K02040]
* pstC (FG381_05910): phosphate ABC transporter permease subunit PstC [K02037]
* pstA (FG381_05905): phosphate ABC transporter permease PstA [K02038]
* pstB (FG381_05900): phosphate ABC transporter ATP-binding protein PstB [K02036; EC 7.3.2.1]
* FG381_00765: basic amino acid ABC transporter substrate-binding protein [K10036]
* FG381_01180: transporter substrate-binding domain-containing protein [K10036]
* FG381_01190: basic amino acid ABC transporter substrate-binding protein [K10036]
* FG381_03715: basic amino acid ABC transporter substrate-binding protein [K10036]
* FG381_04910: basic amino acid ABC transporter substrate-binding protein [K10036]
* FG381_10030: transporter substrate-binding domain-containing protein [K10036]
* FG381_04915: amino acid ABC transporter permease [K10037]
* FG381_07345: transporter substrate-binding domain-containing protein [K10001]
* FG381_07355: ABC transporter permease subunit [K10002]
* FG381_07350: amino acid ABC transporter permease [K10003]
* FG381_07360: amino acid ABC transporter ATP-binding protein [K10004; EC 7.4.2.1]
* FG381_07730: amino acid ABC transporter substrate-binding protein [K09969]
* FG381_07725: ABC transporter permease subunit [K09970]
* FG381_07720: amino acid ABC transporter permease [K09971]
* FG381_01445: transporter substrate-binding domain-containing protein [K02424]
* FG381_03340: amino acid ABC transporter substrate-binding protein [K02424]
* FG381_01435: amino acid ABC transporter permease [K10009]
* FG381_03345: amino acid ABC transporter permease [K10009]
* FG381_11640: amino acid ABC transporter substrate-binding protein [K01999]
* FG381_02405: ABC transporter substrate-binding protein [K02073]
* FG381_02445: MetQ/NlpA family lipoprotein [K02073]
* FG381_02450: MetQ/NlpA family ABC transporter substrate-binding protein [K02073]
* FG381_03515: metal ABC transporter substrate-binding protein [K02073]
* FG381_11020: MetQ/NlpA family ABC transporter substrate-binding protein [K02073]
* FG381_11480: MetQ/NlpA family ABC transporter substrate-binding protein [K02073]
* FG381_12440: MetQ/NlpA family ABC transporter substrate-binding protein [K02073]
* FG381_06865: ABC transporter permease [K02072]
* FG381_06860: methionine ABC transporter ATP-binding protein [K02071]
* gsiB (FG381_00460): glutathione ABC transporter substrate-binding protein GsiB [K13889]
* FG381_01215: glutathione ABC transporter substrate-binding protein GsiB [K13889]
* gsiB (FG381_03430): glutathione ABC transporter substrate-binding protein GsiB [K13889]
* gsiB (FG381_04510): glutathione ABC transporter substrate-binding protein GsiB [K13889]
* gsiB (FG381_04590): glutathione ABC transporter substrate-binding protein GsiB [K13889]
* gsiB (FG381_04595): glutathione ABC transporter substrate-binding protein GsiB [K13889]
* FG381_05480: glutathione ABC transporter substrate-binding protein GsiB [K13889]
* FG381_05620: glutathione ABC transporter substrate-binding protein GsiB [K13889]
* gsiC (FG381_03435): glutathione ABC transporter permease GsiC [K13890]
* gsiD (FG381_03440): glutathione ABC transporter permease GsiD [K13891]
* FG381_03425: dipeptide ABC transporter ATP-binding protein [K13892]
* FG381_03550: iron-siderophore ABC transporter substrate-binding protein [K23227]
* fhuB (FG381_03545): Fe(3+)-hydroxamate ABC transporter permease FhuB [K23228]
* FG381_03555: ABC transporter ATP-binding protein [K10829; EC 7.2.2.16]
* FG381_03330: ABC transporter substrate-binding protein [K09815]
* FG381_03320: metal ABC transporter permease [K09816]
* FG381_03325: metal ABC transporter ATP-binding protein [K09817; EC 7.2.2.20]
* FG381_10965: energy-coupling factor transporter transmembrane protein EcfT [K16785]
* FG381_06070: lipoprotein-releasing ABC transporter permease subunit [K09808]
* FG381_06065: ABC transporter ATP-binding protein [K09810; EC 7.6.2.-]
* ccmD (FG381_03825): heme exporter protein CcmD [K02196]
* FG381_03830: heme ABC transporter permease [K02195]
* ccmB (FG381_03835): heme exporter protein CcmB [K02194]
* ccmA (FG381_03840): cytochrome c biogenesis heme-transporting ATPase CcmA [K02193; EC 7.6.2.5]
* lptF (FG381_08800): LPS export ABC transporter permease LptF [K07091]
* lptG (FG381_08805): LPS export ABC transporter permease LptG [K11720]
* lptB (FG381_07385): LPS export ABC transporter ATP-binding protein [K06861; EC 7.5.2.5]
* FG381_07505: hypothetical protein [K09811]
* FG381_07500: ATP-binding cassette domain-containing protein [K09812]
* msbA (FG381_09600): lipid [K11085; EC 7.5.2.6]
* FG381_00485: ABC transporter ATP-binding protein/permease [K02471]
* FG381_10545: ABC transporter ATP-binding protein/permease [K02471]

[Compounds on the reference map, across all species]
Orthophosphate; L-Glutamate; D-Glucose; Heme; Manganese; Glycine; Zinc cation; L-Alanine; L-Lysine; L-Aspartate; Glutathione; Sulfate; L-Arginine; L-Glutamine; L-Serine; Copper; L-Ornithine; L-Phenylalanine; Urea; Nitrite; Sucrose; sn-Glycerol 3-phosphate; D-Fructose; Oligopeptide; Dipeptide; Choline; Glycerol; Biotin; D-Ribose; L-Leucine; Putrescine; L-Histidine; myo-Inositol; N-Acetyl-D-glucosamine; L-Proline; L-Amino acid; D-Mannose; Cobalt ion; D-Xylose; L-Valine; Cellobiose; L-Threonine; Maltose; Adenosine; Lactose; Nitrate; Taurine; Riboflavin; L-Arabinose; HCO3-; Nickel; Inosine; Uridine; Spermidine; Thiosulfate; Deoxyguanosine; D-Galacturonate; Lipopolysaccharide; Thiamine; Xylitol; Guanosine; Mannitol; L-Isoleucine; 5-Aminolevulinate; Pectate; Cytidine; Carnitine; L-Cystine; Raffinose; Erythritol; Deoxyuridine; Deoxyadenosine; Betaine; D-Sorbitol; D-Methionine; Phospholipid; Deoxycytidine; Choline sulfate; Cyclomaltodextrin; alpha,alpha-Trehalose; Orthophosphoric monoester; Hydroxyproline; Inositol 1-phosphate; 4-Trimethylammoniobutanoate; 4-Amino-5-hydroxymethyl-2-methylpyrimidine; Sodium cation; Cyanate; D-Allose; Phthalate; Xylobiose; Bacitracin; Chitobiose; Nopaline; D-Rhamnose; Xanthosine; Lipoprotein; Maltotriose; Maltodextrin; Oleandomycin; Isomaltotriose; Digalacturonate; 2-Aminoethylphosphonate; Galactose oligosaccharide; Methyl beta-D-galactoside; (E)-4-(Trimethylammonio)but-2-enoate; Octopine; Ciprofloxacin; Melibiose; Deoxyinosine; Vitamin B12; Fe(III)hydroxamate; Fe(III)dicitrate; Fe-enterobactin; Molybdate; Norfloxacin; Capsular polysaccharide; Lipo-oligosaccharide; Teichoic acid; Hemine; Sparfloxacin; Moxifloxacin; Polymyxin B; Colistin sulfate; Fe2+; Fe3+; Alkanesulfonate; Coelichelin; AI-2; Mannopine; Nickel(2+); N-Formyl-4-amino-5-aminomethyl-2-methylpyrimidine; alpha-1,5-L-Arabinobiose; alpha-1,5-L-Arabinotriose; alpha-1,5-L-Arabinotetraose; Aldotetraouronic acid; Tungstate; D-Galactofuranose; S-Methyl-L-cysteine; Maltotetraose
